alpha-linolenic (omega3) and linoleic (omega6) acid metabolism

Organism: Danio rerio
Source: Reactome R-DRE-2046104; GO: unsaturated fatty acid metabolic process (GO:0033559)

Inferred computationally, by protein orthology, from the curated human pathway; names of forms and residue numbers follow that pathway's proteins.

References, PMID: 12324224, 16828546, 10903473

Parent pathway: Fatty acid metabolism
Sub-pathways:
- alpha-linolenic acid (ALA) metabolism
- Linoleic acid (LA) metabolism

Participating genes (sub-pathways included) (12): F1QDA6, F1R071, abcd1, acaa1, acot8, acsl1a, elovl1b, elovl2, elovl5, elovl6l, fads2, scp2a